Peptidoglycan biosynthesis in Pseudactinobacillus ducreyi
Subsystem of 730.57 (emmamglass/Bacterial_Pathogens_GENRE_Database), a genome-scale metabolic model of Pseudactinobacillus ducreyi. It holds 6 reactions and 11 genes.
The model file names no subsystems; reactions are grouped by the subsystem or pathway that their identifiers have in BiGG, VMH, KEGG or MetaCyc, so a group may be only a fragment of its pathway.
The model names genes by KEGG entries, such as jde:Jden_1071. These are probably homologs, not this organism's own genes.

1. Udpmurac(Oyl-L-Ala-D-Gamma-Glu-L-Lys-D-Ala-D-Ala):Undecaprenyl-Phosphate Phospho-N-Acetylmuramoyl-Pentapeptide-Transferase, EC 2.7.8.13
   Undecaprenylphosphate + UDPMurAc(oyl-L-Ala-D-gamma-Glu-L-Lys-D-Ala-D-Ala) <-> MurAc(oyl-L-Ala-D-gamma-Glu-L-Lys-D-Ala-D-Ala)-diphospho- undecaprenol + UMP  (cytosol)
   Genes: jde:Jden_1071 or hdu:HD_0244

2. Udp-N-Acetylmuramoyl-L-Alanyl-Gamma-D-Glutamyl-Meso-2,6-Diaminopimeloyl-D-Alanyl-D-Alanine:Undecaprenyl-Phosphate Phospho-N-Acetylmuramoyl-Pentapeptide-Transferase, EC 2.7.8.13
   UDP-N-acetylmuramoyl-L-alanyl-D-glutamyl-6-carboxy-L-lysyl-D-alanyl- D-alanine + Undecaprenylphosphate <-> Undecaprenyl-diphospho-N-acetylmuramoyl-L-alanyl-D-glutamyl-meso-2-6-diaminopimeloyl-D-alanyl-D-alanine + UMP  (cytosol)
   Genes: jde:Jden_1071 or hdu:HD_0244

3. Udp-N-Acetyl-D-Glucosamine:Undecaprenyl-Diphospho-N-Acetylmuramoyl-L-Alanyl-Gamma-D-Glutamyl-Meso-2,6-Diaminopimeloyl-D-Alanyl-D-Alanine 4-Beta-N-Acetylglucosaminlytransferase, EC 2.4.1.227
   Undecaprenyl-diphospho-N-acetylmuramoyl-L-alanyl-D-glutamyl-meso-2-6-diaminopimeloyl-D-alanyl-D-alanine + UDP-N-acetylglucosamine <-> Undecaprenyl-diphospho-N-acetylmuramoyl--N-acetylglucosamine-L-ala-D-glu-meso-2-6-diaminopimeloyl-D-ala-D-ala + UDP  (cytosol)
   Genes: hdu:HD_0824

4. Udp-N-Acetyl-D-Glucosamine:N-Acetyl-Alpha-D-Muramyl(Oyl-L-Ala-Gamma-D-Glu-L-Lys-D-Ala-D-Ala)-Diphosphoundecaprenol 4-Beta-N-Acetylglucosaminlytransferase, EC 2.4.1.227
   UDP-N-acetylglucosamine + MurAc(oyl-L-Ala-D-gamma-Glu-L-Lys-D-Ala-D-Ala)-diphospho- undecaprenol <-> Undecaprenyl-diphospho-N-acetylmuramoyl-(N-acetylglucosamine)-L-alanyl-gamma-D-glutamyl-L-lysyl-D-alanyl-D-alanine + UDP  (cytosol)
   Genes: hdu:HD_0824

5. [Poly-N-Acetyl-D-Glucosaminyl-(1->4)-(N-Acetyl-D-Muramoylpentapeptide)]-Diphosphoundecaprenol:[N-Acetyl-D-Glucosaminyl-(1->4)-N-Acetyl-D-Muramoylpentapeptide]-Diphosphoundecaprenol Polysaccharidetransferase, EC 2.4.1.129
   Bactoprenyl diphosphate -> Undecaprenyl-diphospho-N-acetylmuramoyl--N-acetylglucosamine-L-ala-D-glu-meso-2-6-diaminopimeloyl-D-ala-D-ala  (cytosol)
   Genes: pth:PTH_1782 or nja:NSJP_0442 or cpy:Cphy_1337 or puf:UFO1_2382

6. Udp-N-Acetylmuramoyl-L-Alanyl-D-Glutamyl-L-Lysine:Alanyl-D-Alanine Ligase (Adp-Forming), EC 6.3.2.10
   UDP-N-acetylmuramoyl-L-alanyl-D-glutamyl-L-lysine + ATP + Ala-Ala <-> UDP-N-acetylmuramoyl-L-alanyl-D-glutamyl-L-lysyl-D-alanyl-D-alanine + ADP + Phosphate + H+  (cytosol)
   Genes: kim:G3T16_04170 or hdu:HD_0243 or halk:CUU95_12670 or hmo:HM1_1592